Organism: Hespellia stercorisuis DSM 15480. Proteins placed by automatic annotation (unreviewed entries).

Sub-pathway: phosphatidylglycerol from CDP-diacylglycerol
Step 1 of 2: CDP-diacylglycerol--glycerol-3-phosphate 1-phosphatidyltransferase (EC 2.7.8.5). Genes: SAMN02745243_00129 (A0A1M6HSS6), SAMN02745243_01709 (A0A1M6N4D2)
  a CDP-1,2-diacyl-sn-glycerol + sn-glycerol 3-phosphate = a 1,2-diacyl-sn-glycero-3-phospho-(1'-sn-glycero-3'-phosphate) + CMP + H(+) [RHEA:12593]

Pathway: phosphatidylglycerol biosynthesis (phospholipid metabolism) in Hespellia stercorisuis DSM 15480.
